# Endocytosis - Coprinopsis cinerea (gray shag)
KEGG pathway cci04144
Organism: Coprinopsis cinerea (gray shag) (Eukaryotes > Fungi > Basidiomycetes > Agaricomycetes)
Genes are placed on KEGG's reference pathway by orthology. The organism may not use every step.
Class: Cellular Processes > Transport and catabolism

Endocytosis is a mechanism for cells to remove ligands, nutrients, and plasma membrane (PM) proteins, and lipids from the cell surface, bringing them into the cell interior. Transmembrane proteins entering through clathrin-dependent endocytosis (CDE) have sequences in their cytoplasmic domains that bind to the APs (adaptor-related protein complexes) and enable their rapid removal from the PM. In addition to APs and clathrin, there are numerous accessory proteins including dynamin. Depending on the various proteins that enter the endosome membrane, these cargoes are sorted to distinct destinations. Some cargoes, such as nutrient receptors, are recycled back to the PM. Ubiquitylated membrane proteins, such as activated growth-factor receptors, are sorted into intraluminal vesicles and eventually end up in the lysosome lumen via multivesicular endosomes (MVEs). There are distinct mechanisms of clathrin-independent endocytosis (CIE) depending upon the cargo and the cell type.

## Interactions and regulation (reference wiring, genes placed by orthology)
* CC1G_15034 [VPS45] binds CC1G_13930 [RBSN].
* CC1G_00182 [CHMP5] binds CC1G_13597 [VPS4].
* CC1G_13597 [VPS4] binds CC1G_01853 [VTA1].
* CC1G_01130 [CHMP7] binds CC1G_00263 [CHMP4A_B].
* CC1G_00263 [CHMP4A_B] binds CC1G_07588 [PDCD6IP].
* CC1G_00179 [CHMP1] binds the complex of CC1G_13597 [VPS4] + CC1G_01853 [VTA1] and CC1G_03782 [CHMP2A].
* CC1G_13193 [HGS] binds CC1G_05935 [STAM].

## Genes
* CC1G_06818: CPS1 protein [K07941]
* CC1G_10722: 1-phosphatidylinositol-4-phosphate 5-kinase [K00889; EC 2.7.1.68]
* CC1G_07953: phospholipase D [K01115; EC 3.1.4.4]
* CC1G_02932: SPO14 [K01115; EC 3.1.4.4]
* CC1G_05661: clathrin heavy chain 1 [K04646]
* CC1G_11308: AP-2 complex subunit alpha [K11824]
* CC1G_04284: adaptor protein complex AP-1 [K11825]
* CC1G_10071: AP-2 complex subunit mu [K11826]
* CC1G_03085: clathrin coat assembly protein ap17 [K11827]
* CC1G_03727: Hob1p [K12562]
* CC1G_05650: EH domain binding protein epsin 2 [K12471]
* CC1G_03419: epsin-3 [K12471]
* CC1G_05179: UBA/TS-N domain-containing protein [K12472]
* CC1G_07734: hypothetical protein [K12472]
* CC1G_05146: hypothetical protein [K19366]
* CC1G_07156: ubiquitin-protein ligase [K10591; EC 2.3.2.26]
* CC1G_03837: ubiquitin-protein ligase [K10591; EC 2.3.2.26]
* CC1G_06163: hypothetical protein [K23612]
* CC1G_06973: hypothetical protein [K23612]
* CC1G_07693: hypothetical protein [K23612]
* CC1G_14663: calcineurin temperature suppressor Cts1 [K23612]
* CC1G_00749: actin binding protein [K17260]
* CC1G_06423: actin binding protein [K18584]
* CC1G_01094: hypothetical protein [K05757]
* CC1G_00946: arp2/3 complex 34 kDa subunit [K05758]
* CC1G_01356: ARP2/3 complex 21 kDa subunit [K05756]
* CC1G_01914: arp2/3 complex 20 kDa subunit [K05755]
* CC1G_08749: arp2/3 complex 16 kDa subunit [K05754]
* CC1G_13924: heat shock cognate 70 [K03283]
* CC1G_13982: heat shock protein [K03283]
* CC1G_05804: dnaK-type molecular chaperone bipA [K03283]
* CC1G_07123: F-actin-capping protein subunit alpha [K10364]
* CC1G_07869: f-actin capping protein beta subunit [K10365]
* CC1G_05784: retrograde transporter [K18467]
* CC1G_09827: vacuolar protein sorting 26 [K18466]
* CC1G_12185: vacuolar protein sorting-associated protein 35 [K18468]
* CC1G_14295: sorting nexin-3 [K17918]
* CC1G_00775: ubiquitin carboxyl-terminal hydrolase 4 [K11839; EC 3.4.19.12]
* CC1G_07493: hypothetical protein [K11866; EC 3.4.19.12]
* CC1G_03710: RAB small monomeric GTPase [K07897; EC 3.6.5.2]
* CC1G_02122: GTP-binding protein ypt7 [K07897; EC 3.6.5.2]
* CC1G_13193: vacuolar protein sorting-associated protein 27 [K12182]
* CC1G_05935: class E vacuolar protein-sorting machinery protein HSE1 [K04705]
* CC1G_04278: tumor susceptibility protein 101 [K12183]
* CC1G_14772: vps28 protein [K12184]
* CC1G_07178: hypothetical protein [K12185]
* CC1G_03793: vacuolar-sorting protein SNF8 [K12188]
* CC1G_02169: hypothetical protein [K12190]
* CC1G_01712: Vps20-PA [K12195]
* CC1G_00263: vacuolar-sorting protein SNF7 [K12194]
* CC1G_00349: vacuolar sorting protein Vps24 [K12193]
* CC1G_03782: SNF7 family protein [K12191]
* CC1G_01130: hypothetical protein [K15053]
* CC1G_13597: katanin p60 ATPase domain-containing protein [K12196]
* CC1G_01853: hypothetical protein [K12199]
* CC1G_00179: vacuolar protein sorting protein 46 [K12197]
* CC1G_00182: HSPC177 [K12198]
* CC1G_00497: hypothetical protein [K19476]
* CC1G_07588: pH-response regulator [K12200]
* CC1G_00891: protein transporter [K17917]
* CC1G_03166: small GTPase-binding protein [K04513]
* CC1G_03163: Rho1 GTPase [K04513]
* CC1G_03164: hypothetical protein [K04513]
* CC1G_03167: hypothetical protein [K04513]
* CC1G_03169: hypothetical protein [K04513]
* CC1G_15096: neuronal RhoA GEF protein [K04513]
* CC1G_15097: GTP-binding protein [K04513]
* CC1G_00495: GTP-binding protein RAB5 [K07889]
* CC1G_03651: GTP-binding protein ypt5 [K07889]
* CC1G_13930: hypothetical protein [K12481]
* CC1G_15034: vacuolar protein sorting-associated protein 45 [K12479]
* CC1G_01822: lipid binding protein [K17919]
* CC1G_12192: rab-type small GTP-binding protein [K07901]
* CC1G_06096: GTPase [K07904]
* CC1G_04230: kinesin heavy chain [K10396; EC 5.6.1.3]
* CC1G_10838: GTP binding protein Cdc42 [K04393]
* CC1G_11226: Smap1 protein [K12486]
* CC1G_10312: hypothetical protein [K12486]
* CC1G_01331: ARF GTPase activator [K12492]
* CC1G_03071: ARF GTPase activator [K12493]
* CC1G_14146: Sec7 domain GEF [K12494]
* CC1G_00277: Sec7p [K18442]
* CC1G_05166: Sec7 domain-containing protein [K18443]
* CC1G_00149: ADP-ribosylation factor Arf1 [K07937]
